Lipoprotein biosynthesis (signal peptide cleavage) in Spirilliplanes yamanashiensis

Class: Protein modification. Proteins placed by automatic annotation (unreviewed entries).

Other members. Genes: lspA (Sya03_27210, A0A8J3Y8P8), lspA (Sya03_59380, A0A8J3YD51)
